Protoheme biosynthesis in Bathymodiolus thermophilus thioautotrophic gill symbiont

Class: Porphyrin-containing compound metabolism. Proteins placed by automatic annotation (unreviewed entries).

Sub-pathway: protoheme from protoporphyrin-IX
Step 1 of 1: protoporphyrin ferrochelatase (EC 4.98.1.1); coproporphyrin ferrochelatase (EC 4.99.1.9). Genes: hemH (THERMOS_321, A0A8H8XD75)
  heme b + 2 H(+) = protoporphyrin IX + Fe(2+) [RHEA:22584]
  Fe-coproporphyrin III + 2 H(+) = coproporphyrin III + Fe(2+) [RHEA:49572]
